Organism: Jeotgalibacillus salarius. Proteins placed by automatic annotation (unreviewed entries).

Sub-pathway: cob(II)yrinate a,c-diamide from sirohydrochlorin (anaerobic route)
Step 10 of 10: cobyrinate a,c-diamide synthase (glutamine-hydrolyzing) (EC 6.3.5.11). Genes: cbiA (E2626_11765, A0A4Y8LF23)
  cob(II)yrinate + 2 L-glutamine + 2 ATP + 2 H2O = cob(II)yrinate a,c diamide + 2 L-glutamate + 2 ADP + 2 phosphate + 2 H(+) [RHEA:26289]

Sub-pathway: adenosylcobalamin from cob(II)yrinate a,c-diamide
Step 2 of 7: corrinoid adenosyltransferase (EC 2.5.1.17). Genes: E2626_02230 (A0A4Y8LMJ7)
  2 cob(II)alamin + reduced [electron-transfer flavoprotein] + 2 ATP = 2 adenosylcob(III)alamin + 2 triphosphate + oxidized [electron-transfer flavoprotein] + 3 H(+) [RHEA:28671]
  2 cob(II)yrinate a,c diamide + reduced [electron-transfer flavoprotein] + 2 ATP = 2 adenosylcob(III)yrinate a,c-diamide + 2 triphosphate + oxidized [electron-transfer flavoprotein] + 3 H(+) [RHEA:11528]
Step 5 of 7: adenosylcobinamide-phosphate guanylyltransferase (EC 2.7.7.62); adenosylcobinamide kinase (EC 2.7.1.156). Genes: E2626_02250 (A0A4Y8LNM1)
  adenosylcob(III)inamide phosphate + GTP + H(+) = adenosylcob(III)inamide-GDP + diphosphate [RHEA:22712]
  adenosylcob(III)inamide + GTP = adenosylcob(III)inamide phosphate + GDP + H(+) [RHEA:15765]
  adenosylcob(III)inamide + ATP = adenosylcob(III)inamide phosphate + ADP + H(+) [RHEA:15769]
Step 7 of 7: adenosylcobinamide-GDP ribazoletransferase (EC 2.7.8.26). Genes: cobS (E2626_02245, A0A4Y8LRU0)
  alpha-ribazole + adenosylcob(III)inamide-GDP = adenosylcob(III)alamin + GMP + H(+) [RHEA:16049]
  alpha-ribazole 5'-phosphate + adenosylcob(III)inamide-GDP = adenosylcob(III)alamin 5'-phosphate + GMP + H(+) [RHEA:23560]

Not placed at a step:
Other members. Genes: cobD (E2626_02260, A0A4Y8LMB8), E2626_02235 (A0A4Y8LP34)

Pathway: adenosylcobalamin biosynthesis (cofactor biosynthesis) in Jeotgalibacillus salarius.
